Valine, leucine and isoleucine biosynthesis in Psychrobacter sp. (strain PRwf-1)
Subsystem of Path2Models BMID000000141787, a genome-scale metabolic model of Psychrobacter sp. (strain PRwf-1). It holds 24 reactions and 22 genes.
The model assigns no subsystems; reactions are grouped by the KEGG pathway of their KEGG reaction, so a group may be only a fragment of its pathway. Arrows are two-way because the pipeline did not curate directions.

- H2O + citraconate(2-) <=> D-erythro-3-methylmalate(2-) in the intracellular. R03898 (EC 4.2.1.35), encoded by PsycPRwf_1935 or PsycPRwf_1936.
- NADH(2-) + CO(2) + 2-oxobutanoate <=> D-erythro-3-methylmalate(2-) + NAD(+) in the intracellular. (2R,3S)-3-methylmalate:NAD+ oxidoreductase (EC 1.1.1.85, 1.1.1.n5), encoded by PsycPRwf_1934.
- H(+) + NADH(2-) + (2S)-2-isopropyl-3-oxosuccinate(2-) <=> NAD(+) + (2R,3S)-3-isopropylmalate(2-) in the intracellular. 3-Isopropylmalate:NAD+ oxidoreductase (EC 1.1.1.85), encoded by PsycPRwf_1934.
- (2R,3S)-3-isopropylmalate(2-) <=> 2-isopropylmaleate(2-) + H2O in the intracellular. 3-Isopropylmalate hydro-lyase (EC 4.2.1.33), encoded by PsycPRwf_1935 or PsycPRwf_1936 or MetaCyc_GHZF_1975_MONOMER or MetaCyc_GHZF_1976_MONOMER.
- (2S)-2-isopropylmalate(2-) <=> 2-isopropylmaleate(2-) + H2O in the intracellular. 2-Isopropylmalate hydro-lyase (EC 4.2.1.33), encoded by PsycPRwf_1935 or PsycPRwf_1936 or MetaCyc_GHZF_1975_MONOMER or MetaCyc_GHZF_1976_MONOMER.
- H(+) + NADH(2-) + NH4(+) + 4-methyl-2-oxopentanoate <=> L-leucine zwitterion + H2O + NAD(+) in the intracellular. L-leucine:NAD+ oxidoreductase (deaminating) (EC 1.4.1.9), encoded by PsycPRwf_0981.
- 4-methyl-2-oxopentanoate + L-glutamate <=> L-leucine zwitterion + 2-oxoglutarate in the intracellular. L-Leucine:2-oxoglutarate aminotransferase (EC 2.6.1.42, 2.6.1.6, 2.6.1.67), encoded by PsycPRwf_0981 or MetaCyc_GHZF_122_MONOMER or MetaCyc_GHZF_999_MONOMER.
- 3-methyl-2-oxobutanoate + L-glutamate <=> L-valine zwitterion + 2-oxoglutarate in the intracellular. L-Valine:2-oxoglutarate aminotransferase (EC 2.6.1.42, 2.6.1.6), encoded by PsycPRwf_0981 or PsycPRwf_0089 or PsycPRwf_0815 or MetaCyc_GHZF_122_MONOMER or MetaCyc_GHZF_999_MONOMER.
- 2-oxoglutarate + L-isoleucine zwitterion <=> (S)-3-methyl-2-oxovalerate + L-glutamate in the intracellular. L-Isoleucine:2-oxoglutarate aminotransferase (EC 2.6.1.42, 2.6.1.67), encoded by PsycPRwf_0981 or MetaCyc_GHZF_122_MONOMER or MetaCyc_GHZF_999_MONOMER.
- H2O + (S)-3-methyl-2-oxovalerate <=> (2R,3R)-2,3-dihydroxy-3-methylpentanoate in the intracellular. (R)-2,3-Dihydroxy-3-methylpentanoate hydro-lyase (EC 4.2.1.9), encoded by PsycPRwf_1382 or MetaCyc_GHZF_1404_MONOMER.
- H(+) + (R)-3-hydroxy-3-methyl-2-oxopentanoate + NADPH <=> (2R,3R)-2,3-dihydroxy-3-methylpentanoate + NADP(+) in the intracellular. (R)-2,3-Dihydroxy-3-methylpentanoate:NADP+ oxidoreductase (isomerizing) (EC 1.1.1.86), encoded by PsycPRwf_0611.
- H(+) + 3-hydroxy-3-methyl-2-oxobutanoate + NADPH <=> NADP(+) + 2,3-dihydroxy-3-methylbutanoate in the intracellular. (R)-2,3-Dihydroxy-3-methylbutanoate:NADP+ oxidoreductase (isomerizing) (EC 1.1.1.86), encoded by PsycPRwf_0611.
- 2,3-dihydroxy-3-methylbutanoate <=> H2O + 3-methyl-2-oxobutanoate in the intracellular. 2,3-Dihydroxy-3-methylbutanoate hydro-lyase (EC 4.2.1.9), encoded by PsycPRwf_1382 or MetaCyc_GHZF_1404_MONOMER.
- H2O + acetyl-CoA(4-) + 3-methyl-2-oxobutanoate <=> H(+) + CoA + (2S)-2-isopropylmalate(2-) in the intracellular. acetyl-CoA:3-methyl-2-oxobutanoate C-acetyltransferase (thioester-hydrolysing, carboxymethyl-forming) (EC 2.3.3.13, 4.1.3.12), encoded by PsycPRwf_1019 or MetaCyc_GHZF_1039_MONOMER.
- 3-methyl-2-oxobutanoate + L-alanine zwitterion <=> L-valine zwitterion + pyruvate in the intracellular. L-Valine:pyruvate aminotransferase (EC 2.6.1.66), encoded by PsycPRwf_0089 or PsycPRwf_0815 or PsycPRwf_0981 or MetaCyc_GHZF_90_MONOMER.
- H(+) + 2-oxobutanoate + pyruvate <=> (S)-2-hydroxy-2-ethyl-3-oxobutanoate + CO(2) in the intracellular. pyruvate:2-oxobutanoate acetaldehydetransferase (decarboxylating) (EC 2.2.1.6, 4.1.3.18), encoded by PsycPRwf_0609 or PsycPRwf_0610 or MetaCyc_GHZF_621_MONOMER or MetaCyc_GHZF_620_MONOMER.
- (S)-2-hydroxy-2-ethyl-3-oxobutanoate <=> (R)-3-hydroxy-3-methyl-2-oxopentanoate in the intracellular. (S)-2-Aceto-2-hydroxybutanoate:NADP+ oxidoreductase (isomerizing) (EC 1.1.1.86, 5.4.99.3), encoded by PsycPRwf_0611.
- H(+) + 2 pyruvate <=> CO(2) + 2-acetyllactate in the intracellular. pyruvate:pyruvate acetaldehydetransferase (decarboxylating) (EC 2.2.1.6, 4.1.3.18), encoded by PsycPRwf_0609 or PsycPRwf_0610 or MetaCyc_GHZF_621_MONOMER or MetaCyc_GHZF_620_MONOMER.
- 3-hydroxy-3-methyl-2-oxobutanoate <=> 2-acetyllactate in the intracellular. 2-Acetolactate methylmutase (EC 1.1.1.86, 5.4.99.3), encoded by PsycPRwf_0611.
- H(+) + (2S)-2-isopropyl-3-oxosuccinate(2-) <=> CO(2) + 4-methyl-2-oxopentanoate in the intracellular. R01652 (EC 1.1.1.85), encoded by PsycPRwf_1934.
- H(+) + NADH(2-) + NH4(+) + 3-methyl-2-oxobutanoate <=> L-valine zwitterion + H2O + NAD(+) in the intracellular. L-Valine:NAD+ oxidoreductase(deaminating) (EC 1.4.1.23, 1.4.1.9), encoded by PsycPRwf_0089 or PsycPRwf_0815 or PsycPRwf_0981.
- H2O + L-isoleucine zwitterion + NAD(+) <=> H(+) + NADH(2-) + NH4(+) + (S)-3-methyl-2-oxovalerate in the intracellular. L-Isoleucine:NAD+ oxidoreductase(deaminating) (EC 1.4.1.9), encoded by PsycPRwf_0981.
- NH4(+) + 2-oxobutanoate <=> L-threonine zwitterion in the intracellular. L-threonine ammonia-lyase (2-oxobutanoate-forming) (EC 4.3.1.19), encoded by PsycPRwf_0778 or MetaCyc_GHZF_797_MONOMER.
- H2O + citraconate(2-) <=> D-citramalate(2-) in the intracellular. (R)-2-Methylmalate hydro-lyase (EC 4.2.1.35), encoded by PsycPRwf_1935 or PsycPRwf_1936.

Genes: PsycPRwf_0778, MetaCyc_GHZF_797_MONOMER, PsycPRwf_0981, PsycPRwf_0089, PsycPRwf_0815, MetaCyc_GHZF_122_MONOMER, MetaCyc_GHZF_999_MONOMER, PsycPRwf_1935, PsycPRwf_1936, PsycPRwf_1934, PsycPRwf_0611, MetaCyc_GHZF_1975_MONOMER, MetaCyc_GHZF_1976_MONOMER, PsycPRwf_1019, MetaCyc_GHZF_1039_MONOMER, MetaCyc_GHZF_90_MONOMER, PsycPRwf_1382, MetaCyc_GHZF_1404_MONOMER, PsycPRwf_0609, PsycPRwf_0610, MetaCyc_GHZF_621_MONOMER, MetaCyc_GHZF_620_MONOMER